One subsystem of 9597 (GEMsforTrophicLevels), a genome-scale metabolic model of Pan paniscus: 57 reactions and 3 genes.

reaction | equation | compartment | EC | gene rule | PMID
HMR_2591 | CoA + O-acetylcarnitine <-> acetyl-CoA + L-carnitine | cytosol | 2.3.1.21 | CPT1B or CPT1A or CPT1C | 14598172, 2351134, 6361812, 8132483
HMR_0159 | butyryl-CoA + L-carnitine <-> CoA + O-butanoylcarnitine | cytosol | 2.3.1.21 | CPT1B or CPT1A or CPT1C | 12133002, 4475632, 5810070
HMR_2594 | CoA + O-propanoylcarnitine <-> L-carnitine + propanoyl-CoA | cytosol | 2.3.1.21 | CPT1B or CPT1A or CPT1C | 12133002, 4475632, 5810070
HMR_2599 | CoA + malonyl-carnitin <-> L-carnitine + malonyl-CoA | cytosol | 2.3.1.21 | CPT1B or CPT1A or CPT1C | 1735445, 1988962, 2355017, 6361812, 7892212
Carnitine O-Palmitoyltransferase | CoA + dodecanoylcarnitine <-> lauroyl-CoA + L-carnitine | cytosol | 2.3.1.21 | CPT1B or CPT1A or CPT1C | -
HMR_2605 | CoA + tridecanoylcarnitine <-> L-carnitine + tridecanoyl-CoA | cytosol | 2.3.1.21 | CPT1B or CPT1A or CPT1C | -
Carnitine O-Palmitoyltransferase | CoA + tetradecanoylcarnitine <-> L-carnitine + myristoyl-CoA | cytosol | 2.3.1.21 | CPT1B or CPT1A or CPT1C | -
Carnitine O-Palmitoyltransferase | (9E)-tetradecenoyl-CoA + L-carnitine <-> CoA + tetradecenoylcarnitine(5) | cytosol | 2.3.1.21 | CPT1B or CPT1A or CPT1C | -
HMR_2614 | (7Z)-tetradecenoyl-CoA + L-carnitine <-> CoA + tetradecenoylcarnitine(7) | cytosol | 2.3.1.21 | CPT1B or CPT1A or CPT1C | -
Carnitine O-Palmitoyltransferase | 5-tetradecenoyl-CoA + L-carnitine <-> CoA + tetradecenoylcarnitine(9) | cytosol | 2.3.1.21 | CPT1B or CPT1A or CPT1C | -
HMR_2623 | CoA + pentadecanoylcarnitine <-> L-carnitine + pentadecanoyl-CoA | cytosol | 2.3.1.21 | CPT1B or CPT1A or CPT1C | -
HMR_2626 | CoA + L-palmitoylcarnitine <-> L-carnitine + palmitoyl-CoA | cytosol | 2.3.1.21 | CPT1B or CPT1A or CPT1C | 1735445, 1988962, 2355017, 6361812, 7892212, 14517221, 9691089, 11790793, 14711372, 11356169, 9344464
Carnitine O-Palmitoyltransferase | 7-hexadecenoyl-CoA + L-carnitine <-> CoA + hexadecenoylcarnitine(9) | cytosol | 2.3.1.21 | CPT1B or CPT1A or CPT1C | -
HMR_2636 | CoA + palmitoleoyl-carnitine <-> L-carnitine + palmitoleoyl-CoA | cytosol | 2.3.1.21 | CPT1B or CPT1A or CPT1C | 1735445, 1988962, 2355017, 6361812, 7892212
HMR_2642 | CoA + heptadecanoylcarnitine <-> heptadecanoyl-CoA + L-carnitine | cytosol | 2.3.1.21 | CPT1B or CPT1A or CPT1C | -
Carnitine O-Palmitoyltransferase | (10Z)-heptadecenoyl-CoA + L-carnitine <-> CoA + heptadecenoylcarnitine(7) | cytosol | 2.3.1.21 | CPT1B or CPT1A or CPT1C | -
Carnitine O-Palmitoyltransferase | 9-heptadecenoyl-CoA + L-carnitine <-> CoA + heptadecenoylcarnitine(8) | cytosol | 2.3.1.21 | CPT1B or CPT1A or CPT1C | -
HMR_2654 | CoA + stearoylcarnitine <-> L-carnitine + stearoyl-CoA | cytosol | 2.3.1.21 | CPT1B or CPT1A or CPT1C | -
Carnitine O-Palmitoyltransferase | (13Z)-octadecenoyl-CoA + L-carnitine <-> CoA + octadecenoylcarnitine(5) | cytosol | 2.3.1.21 | CPT1B or CPT1A or CPT1C | -
HMR_2660 | CoA + octadecenoylcarnitine(7) <-> cis-vaccenoyl-CoA + L-carnitine | cytosol | 2.3.1.21 | CPT1B or CPT1A or CPT1C | -
HMR_2663 | CoA + L-oleoylcarnitine <-> L-carnitine + oleoyl-CoA | cytosol | 2.3.1.21 | CPT1B or CPT1A or CPT1C | 1735445, 1988962, 2355017, 6361812, 7892212
Carnitine O-Palmitoyltransferase | (9E)-octadecenoyl-CoA + L-carnitine <-> (9E)-octadecenoylcarnitine + CoA | cytosol | 2.3.1.21 | CPT1B or CPT1A or CPT1C | -
Carnitine O-Palmitoyltransferase | (7Z)-octadecenoyl-CoA + L-carnitine <-> CoA + octadecenoylcarnitine(11) | cytosol | 2.3.1.21 | CPT1B or CPT1A or CPT1C | -
HMR_2672 | (6Z,9Z)-octadecadienoyl-CoA + L-carnitine <-> (6Z,9Z)-octadecadienoylcarnitine + CoA | cytosol | 2.3.1.21 | CPT1B or CPT1A or CPT1C | -
Carnitine O-Palmitoyltransferase | CoA + nonadecanoylcarnitine <-> L-carnitine + nonadecanoyl-CoA | cytosol | 2.3.1.21 | CPT1B or CPT1A or CPT1C | -
HMR_2678 | CoA + eicosanoylcarnitine <-> eicosanoyl-CoA + L-carnitine | cytosol | 2.3.1.21 | CPT1B or CPT1A or CPT1C | -
Carnitine O-Palmitoyltransferase | (13Z)-eicosenoyl-CoA + L-carnitine <-> CoA + eicosenoylcarnitine(7) | cytosol | 2.3.1.21 | CPT1B or CPT1A or CPT1C | -
Carnitine O-Palmitoyltransferase | (11Z)-eicosenoyl-CoA + L-carnitine <-> CoA + eicosenoylcarnitine(9) | cytosol | 2.3.1.21 | CPT1B or CPT1A or CPT1C | -
Carnitine O-Palmitoyltransferase | 9-eicosenoyl-CoA + L-carnitine <-> CoA + eicosenoylcarnitine(11) | cytosol | 2.3.1.21 | CPT1B or CPT1A or CPT1C | -
Carnitine O-Palmitoyltransferase | (8Z,11Z)-eicosadienoyl-CoA + L-carnitine <-> (8Z,11Z)-eicosadienoylcarnitine + CoA | cytosol | 2.3.1.21 | CPT1B or CPT1A or CPT1C | -
Carnitine O-Palmitoyltransferase | (5Z,8Z,11Z)-eicosatrienoyl-CoA + L-carnitine <-> (5Z,8Z,11Z)-eicosatrienoylcarnitine + CoA | cytosol | 2.3.1.21 | CPT1B or CPT1A or CPT1C | -
Carnitine O-Palmitoyltransferase | CoA + heneicosanoylcarnitine <-> heneicosanoyl-CoA + L-carnitine | cytosol | 2.3.1.21 | CPT1B or CPT1A or CPT1C | -
Carnitine O-Palmitoyltransferase | CoA + docosanoylcarnitine <-> docosanoyl-CoA + L-carnitine | cytosol | 2.3.1.21 | CPT1B or CPT1A or CPT1C | -
Carnitine O-Palmitoyltransferase | (13Z)-docosenoyl-CoA + L-carnitine <-> CoA + docosenoylcarnitine | cytosol | 2.3.1.21 | CPT1B or CPT1A or CPT1C | -
Carnitine O-Palmitoyltransferase | (11Z)-docosenoyl-CoA + L-carnitine <-> CoA + docosenoylcarnitine(11) | cytosol | 2.3.1.21 | CPT1B or CPT1A or CPT1C | -
Carnitine O-Palmitoyltransferase | CoA + octadecatrienoylcarnitine <-> L-carnitine + linolenoyl-CoA | cytosol | 2.3.1.21 | CPT1B or CPT1A or CPT1C | -
HMR_2714 | (6Z,9Z,12Z,15Z)-octadecatetraenoyl-CoA + L-carnitine <-> (6Z,9Z,12Z,15Z)-octadecatetraenoylcarnitine + CoA | cytosol | 2.3.1.21 | CPT1B or CPT1A or CPT1C | -
HMR_2717 | (8Z,11Z,14Z,17Z)-eicosatetraenoyl-CoA + L-carnitine <-> (8Z,11Z,14Z,17Z)-eicosatetraenoylcarnitine + CoA | cytosol | 2.3.1.21 | CPT1B or CPT1A or CPT1C | -
HMR_2720 | (5Z,8Z,11Z,14Z,17Z)-eicosapentaenoyl-CoA + L-carnitine <-> (5Z,8Z,11Z,14Z,17Z)-eicosapentaenoylcarnitine + CoA | cytosol | 2.3.1.21 | CPT1B or CPT1A or CPT1C | -
HMR_2726 | (7Z,10Z,13Z,16Z,19Z)-docosapentaenoyl-CoA + L-carnitine <-> (7Z,10Z,13Z,16Z,19Z)-docosapentaenoylcarnitine + CoA | cytosol | 2.3.1.21 | CPT1B or CPT1A or CPT1C | -
HMR_2730 | (4Z,7Z,10Z,13Z,16Z,19Z)-docosahexaenoyl-CoA + L-carnitine <-> CoA + docosahexaenoylcarnitine | cytosol | 2.3.1.21 | CPT1B or CPT1A or CPT1C | -
Carnitine O-Palmitoyltransferase | (11Z,14Z,17Z)-eicosatrienoyl-CoA + L-carnitine <-> (11Z,14Z,17Z)-eicosatrienoylcarnitine + CoA | cytosol | 2.3.1.21 | CPT1B or CPT1A or CPT1C | -
Carnitine O-Palmitoyltransferase | 13,16,19-docosatrienoyl-CoA + L-carnitine <-> 13,16,19-docosatrienoylcarnitine + CoA | cytosol | 2.3.1.21 | CPT1B or CPT1A or CPT1C | -
Carnitine O-Palmitoyltransferase | 10,13,16,19-docosatetraenoyl-CoA + L-carnitine <-> 10,13,16,19-docosatetraenoylcarnitine + CoA | cytosol | 2.3.1.21 | CPT1B or CPT1A or CPT1C | -
HMR_2742 | CoA + linoleic-carnitine <-> L-carnitine + linoleoyl-CoA | cytosol | 2.3.1.21 | CPT1B or CPT1A or CPT1C | 1735445, 1988962, 2355017, 6361812, 7892212
HMR_2746 | CoA + gamma-linolenoylcarnitine <-> gamma-linolenoyl-CoA + L-carnitine | cytosol | 2.3.1.21 | CPT1B or CPT1A or CPT1C | -
HMR_2752 | CoA + eicosatrienoylcarnitine <-> dihomo-gamma-linolenoyl-CoA + L-carnitine | cytosol | 2.3.1.21 | CPT1B or CPT1A or CPT1C | -
HMR_2755 | arachidonyl-carnitine + CoA <-> arachidonyl-CoA + L-carnitine | cytosol | 2.3.1.21 | CPT1B or CPT1A or CPT1C | 1735445, 1988962, 2355017, 6361812, 7892212
HMR_2759 | (7Z,10Z,13Z,16Z)-docosatetraenoyl-CoA + L-carnitine <-> CoA + ocosatetraenoylcarnitine | cytosol | 2.3.1.21 | CPT1B or CPT1A or CPT1C | -
HMR_2762 | (4Z,7Z,10Z,13Z,16Z)-docosapentaenoyl-CoA + L-carnitine <-> (4Z,7Z,10Z,13Z,16Z)-docosapentaenoylcarnitine + CoA | cytosol | 2.3.1.21 | CPT1B or CPT1A or CPT1C | -
Carnitine O-Palmitoyltransferase | (11Z,14Z)-eicosadienoyl-CoA + L-carnitine <-> CoA + eicosadienoylcarnitine | cytosol | 2.3.1.21 | CPT1B or CPT1A or CPT1C | -
Carnitine O-Palmitoyltransferase | (13Z,16Z)-docosadienoyl-CoA + L-carnitine <-> (13Z,16Z)-docosadienoylcarnitine + CoA + H+ | cytosol | 2.3.1.21 | CPT1B or CPT1A or CPT1C | -
Carnitine O-Palmitoyltransferase | 10,13,16-docosatrienoyl-CoA + L-carnitine <-> 10,13,16-docosatrienoylcarnitine + CoA | cytosol | 2.3.1.21 | CPT1B or CPT1A or CPT1C | -
HMR_2877 | 12,15,18,21-tetracosatetraenoyl-CoA + L-carnitine <-> 12,15,18,21-tetracosatetraenoylcarnitine + CoA | cytosol | 2.3.1.21 | CPT1B or CPT1A or CPT1C | -
HMR_3032 | CoA + L-octanoylcarnitine <-> L-carnitine + octanoyl-CoA | cytosol | 2.3.1.21 | CPT1B or CPT1A or CPT1C | 1735445, 1988962, 2355017, 6361812, 7892212
HMR_3521 | 4(R),8-dimethyl-nonanoyl-CoA + L-carnitine <-> 4,8-dimethylnonanoylcarnitine + CoA | cytosol | - | - | -
HMR_8419 | 2(S),6-dimethyl-heptanoyl-CoA + L-carnitine <-> 2,6-dimethylheptanoyl-carnitine + CoA | cytosol | - | - | -

Genes: CPT1B, CPT1A, CPT1C

Subsystem: Carnitine shuttle (cytosolic)